Organism: Amaranthus hypochondriacus
Source: AhypochondriacusCyc enzyme list, placed on PMN pathways by enzyme name (computationally predicted pathway/genome database)

Steps:
1. 3-phospho-D-glycerate + ATP <=> 3-phospho-D-glyceroyl phosphate + ADP (EC 2.7.2.3)
   enzyme: phosphoglycerate kinase, encoded by AH022010, AH023386, AH023384, AH016004
2. H+ + 3-phospho-D-glyceroyl phosphate + NADH <=> D-glyceraldehyde 3-phosphate + phosphate + NAD+ (EC 1.2.1.12)
   enzyme: glyceraldehyde-3-phosphate dehydrogenase, encoded by AH004913, AH023390, AH023754, AH017175, AH007827, AH003005, AH004500
3. glycerone phosphate + D-glyceraldehyde 3-phosphate <=> β-D-fructofuranose 1,6-bisphosphate (EC 4.1.2.13)
   enzyme: fructose-bisphosphate aldolase, encoded by AH001745, AH012657, AH012639, AH000587, AH021843, AH005824
4. β-D-fructofuranose 1,6-bisphosphate + H2O => β-D-fructofuranose 6-phosphate + phosphate (EC 3.1.3.11; location: periplasm (sensu Gram-negative Bacteria), cytosol)
   enzyme: fructose-1,6-bisphosphatase, encoded by AH013716, AH000714, AH008510, AH007518
5. β-D-fructofuranose 6-phosphate <=> α-D-glucose 6-phosphate (EC 5.3.1.9)
   enzyme: glucose-6-phosphate isomerase, encoded by AH001481, AH007444, AH008826, AH003249
6. D-glucopyranose 6-phosphate <=> α-D-glucopyranose 1-phosphate (EC 5.4.2.2)
   enzyme: phosphoglucomutase, encoded by AH012454, AH012472, AH021720, AH021104, AH012329
7. α-D-glucopyranose 1-phosphate + UTP + H+ <=> UDP-α-D-glucose + diphosphate (EC 2.7.7.64, 2.7.7.9)
   no enzyme is linked to this step in the database
8. UDP-α-D-glucose + β-D-fructofuranose 6-phosphate => sucrose 6F-phosphate + UDP + H+ (EC 2.4.1.14)
   enzyme: sucrose phosphate synthase, encoded by AH023236, AH005882
   follows step 4
9. sucrose 6F-phosphate + H2O => sucrose + phosphate (EC 3.1.3.24)
   enzyme: sucrose phosphate phosphatase, encoded by AH018915, AH010318, AH003110

Genes (35): AH022010, AH023386, AH023384, AH016004, AH004913, AH023390, AH023754, AH017175, AH007827, AH003005, AH004500, AH001745, AH012657, AH012639, AH000587, AH021843, AH005824, AH013716, AH000714, AH008510, AH007518, AH001481, AH007444, AH008826, AH003249, AH012454, AH012472, AH021720, AH021104, AH012329, AH023236, AH005882, AH018915, AH010318, AH003110

This is the pathway sucrose biosynthesis I (from photosynthesis)

Identifier: SUCSYN-PWY
Synonyms: sucrose biosynthesis I (from Calvin cycle intermediates); sucrose biosynthesis I
Pathway class: Sucrose Biosynthesis
Sub-pathways: UDP-α-D-glucose biosynthesis I
Linked pathways: glycerone phosphate -> Calvin-Benson-Bassham cycle; 3-phospho-D-glycerate -> Calvin-Benson-Bassham cycle
Expected taxonomic range: Cyanobacteriota; Viridiplantae
Evidence in the reference record: experimental
References: PMID 21253566, 15012202

Summary (from the reference record of this pathway):
Triose phosphate, the product of photosynthetic carbon fixation, is transported from the chloroplast into the cytoplasm. In the cytoplasm, it is transformed to hexose phosphate by enzymes of the gluconeogenesis pathway. These hexoses are used in sucrose biosynthesis in the cytoplasm. Sucrose is thus the principal product of carbon fixation during photosynthesis. It is the form in which most fixed organic carbon is translocated from photosynthetic tissue to non-photosynthetic organs. Sucrose provides substrates for storage glycosides such as starch and fructans. Storage glycosides including sucrose are mobilized and utilized during seed germination and plant growth. The last step of sucrose biosynthesis involves the enzymatic reaction of either sucrose-6-phosphate phosphorylase, or sucrose synthase. The latter one was speculated not to be the case in vivo. Under most physiological conditions, sucrose synthase is usually assigned a role in sucrose cleavage rather than its synthesis.
